L-lysine biosynthesis via AAA pathway in Rufibacter hautae

Class: Amino-acid biosynthesis. Proteins placed by automatic annotation (unreviewed entries).

Sub-pathway: L-lysine from L-alpha-aminoadipate (fungal route)
Step 3 of 3: saccharopine dehydrogenase (NAD(+), L-lysine-forming) (EC 1.5.1.7). Genes: FOA19_08550 (A0A5B6TK68)
  L-saccharopine + NAD(+) + H2O = L-lysine + 2-oxoglutarate + NADH + H(+) [RHEA:12440]
